CRISPR-Cas system in Cyclobacterium marinum DSM 745

Genome GCF_000222485.1 (Bacteroidota); 1 of 46 orthologous groups present.

- Cas6, CRISPR/Cas system endoribonuclease Cas6, RAMP superfamily (COG1583): CYCMA_RS00635 (WP_014018207.1, 295 aa)
Not found in this genome: Cas3 (COG1203), Csm5 (COG1332), Cmr4 (COG1336), Csm3 (COG1337), Cas2 (COG1343), Cas10 (COG1353), Cmr1 (COG1367), Csm2 (COG1421), Cas4 (COG1468), Csx1 (COG1517), Cas1 (COG1518), Csm4 (COG1567), Cmr6 (COG1604), Cas5 (COG1688), Cmr3 (COG1769), Cas7 (COG1857), Cas3 (COG2254), Cmr5 (COG3337), Csa3 (COG3415), Cas9 (COG3513), Cas7 (COG3649), Csm6 (COG4006), Cas4 (COG4343), Cas6a (COG5551), Cas10d (COG5930), Cas12a (COG5931), Cas3f (COG5932), Cas5f (COG5933), Cas6e (COG5934), Cas6f (COG5935), Cas7f (COG5936), Cas8a4 (COG5937), Cas8b1 (COG5938), Cas8b2 (COG5939), Cas8b3 (COG5940), Cas8c (COG5941), Cas8e (COG5942), Cas8f (COG5943), Cas8g1 (COG5944), Csb1gr7 (COG5945), Csb5gr5 (COG5946), Csc1gr5 (COG5947), Csc2gr7 (COG5948), Cse2gr11 (COG5949), Csx10gr5 (COG5950)
